Oxidative phosphorylation in Rhodococcus wratislaviensis

Class: Energy metabolism. Proteins placed by automatic annotation (unreviewed entries).

Member: cytochrome-c oxidase (EC 7.1.1.9). Genes: Rhow_008616 (A0A402C1M3), Rhow_000100 (A0A402C1M9), Rhow_000613 (A0A402C2H3)
  4 Fe(II)-[cytochrome c] + O2 + 8 H(+)(in) = 4 Fe(III)-[cytochrome c] + 2 H2O + 4 H(+)(out) [RHEA:11436]
